Pathway: Lysine biosynthesis - Gulosibacter sediminis
KEGG pathway gsd00300
Organism: Gulosibacter sediminis (Prokaryotes > Bacteria > Actinomycetota > Gulosibacter)
The steps and any description are KEGG's general ones. This genome's genes are matched to them by orthology.
Class: Metabolism > Amino acid metabolism

[Lysine biosynthesis, succinyl-DAP pathway, aspartate => lysine (module M00016, complete in this genome)]
1. L-Aspartate => 4-Phospho-L-aspartate. ATP + L-Aspartate <=> ADP + 4-Phospho-L-aspartate (R00480, EC 2.7.2.4). Catalysed by aspartate kinase: M3M28_10720.
2. 4-Phospho-L-aspartate => L-Aspartate 4-semialdehyde. L-Aspartate 4-semialdehyde + Orthophosphate + NADP+ <=> 4-Phospho-L-aspartate + NADPH + H+ (R02291, EC 1.2.1.11). Catalysed by aspartate-semialdehyde dehydrogenase: M3M28_10715.
3. L-Aspartate 4-semialdehyde => (2S,4S)-4-Hydroxy-2,3,4,5-tetrahydrodipicolinate. L-Aspartate 4-semialdehyde + Pyruvate <=> (2S,4S)-4-Hydroxy-2,3,4,5-tetrahydrodipicolinate + H2O (R10147, EC 4.3.3.7). Catalysed by 4-hydroxy-tetrahydrodipicolinate synthase: dapA (M3M28_08425), M3M28_08865, M3M28_01035.
4. (2S,4S)-4-Hydroxy-2,3,4,5-tetrahydrodipicolinate => 2,3,4,5-Tetrahydrodipicolinate. 2,3,4,5-Tetrahydrodipicolinate + NAD+ + H2O <=> (2S,4S)-4-Hydroxy-2,3,4,5-tetrahydrodipicolinate + NADH + H+ (R04198, EC 1.17.1.8). Catalysed by 4-hydroxy-tetrahydrodipicolinate reductase: dapB (M3M28_05785). Alternatively: 2,3,4,5-Tetrahydrodipicolinate + NADP+ + H2O <=> (2S,4S)-4-Hydroxy-2,3,4,5-tetrahydrodipicolinate + NADPH + H+ (R04199, EC 1.17.1.8). Catalysed by 4-hydroxy-tetrahydrodipicolinate reductase: dapB.
5. 2,3,4,5-Tetrahydrodipicolinate => N-Succinyl-2-L-amino-6-oxoheptanedioate. Succinyl-CoA + 2,3,4,5-Tetrahydrodipicolinate + H2O <=> CoA + N-Succinyl-2-L-amino-6-oxoheptanedioate (R04365, EC 2.3.1.117). Catalysed by 2,3,4,5-tetrahydropyridine-2,6-dicarboxylate N-succinyltransferase: dapD (M3M28_04990).
6. N-Succinyl-2-L-amino-6-oxoheptanedioate <=> N-Succinyl-LL-2,6-diaminoheptanedioate. N-Succinyl-LL-2,6-diaminoheptanedioate + 2-Oxoglutarate <=> N-Succinyl-2-L-amino-6-oxoheptanedioate + L-Glutamate (R04475, EC 2.6.1.17). Catalysed by N-succinyldiaminopimelate aminotransferase: M3M28_04890.
7. N-Succinyl-LL-2,6-diaminoheptanedioate => LL-2,6-Diaminoheptanedioate. N-Succinyl-LL-2,6-diaminoheptanedioate + H2O <=> Succinate + LL-2,6-Diaminoheptanedioate (R02734, EC 3.5.1.18). Catalysed by succinyl-diaminopimelate desuccinylase: dapE (M3M28_04995).
8. LL-2,6-Diaminoheptanedioate <=> meso-2,6-Diaminoheptanedioate (R02735, EC 5.1.1.7). Catalysed by diaminopimelate epimerase: dapF (M3M28_08310).
9. meso-2,6-Diaminoheptanedioate => L-Lysine. meso-2,6-Diaminoheptanedioate <=> L-Lysine + CO2 (R00451, EC 4.1.1.20). Catalysed by diaminopimelate decarboxylase: lysA (M3M28_05505), M3M28_09795, lysA (M3M28_10385).

[Further reactions]
* 2-Oxoadipate <=> L-2-Aminoadipate. L-2-Aminoadipate + 2-Oxoglutarate <=> 2-Oxoadipate + L-Glutamate (R01939, EC 2.6.1.39). Catalysed by 2-aminoadipate transaminase: M3M28_12315.
* meso-2,6-Diaminoheptanedioate => UDP-N-acetylmuramoyl-L-alanyl-gamma-D-glutamyl-meso-2,6-diaminopimelate. ATP + UDP-N-acetylmuramoyl-L-alanyl-D-glutamate + meso-2,6-Diaminoheptanedioate <=> ADP + Orthophosphate + UDP-N-acetylmuramoyl-L-alanyl-gamma-D-glutamyl-meso-2,6-diaminopimelate (R02788, EC 6.3.2.13). Catalysed by UDP-N-acetylmuramoyl-L-alanyl-D-glutamate--2,6-diaminopimelate ligase: M3M28_07400, M3M28_04130.
* UDP-N-acetylmuramoyl-L-alanyl-gamma-D-glutamyl-meso-2,6-diaminopimelate => UDP-N-acetylmuramoyl-L-alanyl-D-glutamyl-6-carboxy-L-lysyl-D-alanyl-D-alanine. ATP + UDP-N-acetylmuramoyl-L-alanyl-gamma-D-glutamyl-meso-2,6-diaminopimelate + D-Alanyl-D-alanine <=> ADP + Orthophosphate + UDP-N-acetylmuramoyl-L-alanyl-D-glutamyl-6-carboxy-L-lysyl-D-alanyl-D-alanine (R04617, EC 6.3.2.10). Catalysed by UDP-N-acetylmuramoyl-tripeptide--D-alanyl-D-alanine ligase: M3M28_07395.
* L-Homoserine <=> L-Aspartate 4-semialdehyde. L-Homoserine + NAD+ <=> L-Aspartate 4-semialdehyde + NADH + H+ (R01773, EC 1.1.1.3). Catalysed by homoserine dehydrogenase: M3M28_05510.
* L-Homoserine <=> L-Aspartate 4-semialdehyde. L-Homoserine + NADP+ <=> L-Aspartate 4-semialdehyde + NADPH + H+ (R01775, EC 1.1.1.3). Catalysed by homoserine dehydrogenase: M3M28_05510.

[Modules complete in this genome]
* Lysine biosynthesis, succinyl-DAP pathway, aspartate => lysine (M00016)
